Pathway: Lipopolysaccharide biosynthesis - Aequorivita marisscotiae
KEGG pathway aequ00540
Organism: Aequorivita marisscotiae (Prokaryotes > Bacteria > Bacteroidota > Aequorivita)
Projected from a reference pathway through KEGG orthologs, so not all of it need apply to this organism.
Only part of this genome's gene assignments is listed here.
Class: Metabolism > Glycan biosynthesis and metabolism

[Reactions]
- UDP-N-acetyl-alpha-D-glucosamine => UDP-3-O-(3-hydroxytetradecanoyl)-N-acetylglucosamine. (3R)-3-Hydroxytetradecanoyl-[acyl-carrier protein] + UDP-N-acetyl-alpha-D-glucosamine <=> Acyl-carrier protein + UDP-3-O-(3-hydroxytetradecanoyl)-N-acetylglucosamine (R04567, EC 2.3.1.129). Catalysed by UDP-N-acetylglucosamine acyltransferase: lpxA (QCQ61_12670).
- UDP-2,3-bis(3-hydroxytetradecanoyl)glucosamine + Lipid X => Lipid A disaccharide. UDP-2,3-bis(3-hydroxytetradecanoyl)glucosamine + Lipid X <=> UDP + Lipid A disaccharide (R04606, EC 2.4.1.182). Catalysed by lipid-A-disaccharide synthase: lpxB (QCQ61_00985).
- Lipid A disaccharide => 2,3,2'3'-Tetrakis(3-hydroxytetradecanoyl)-D-glucosaminyl-1,6-beta-D-glucosamine 1,4'-bisphosphate. ATP + Lipid A disaccharide <=> ADP + 2,3,2'3'-Tetrakis(3-hydroxytetradecanoyl)-D-glucosaminyl-1,6-beta-D-glucosamine 1,4'-bisphosphate (R04657, EC 2.7.1.130). Catalysed by tetraacyldisaccharide 4'-kinase: lpxK (QCQ61_07915).
